3-deoxy-D-manno-octulosonate biosynthesis in Thioalkalivibrio nitratireducens DSM 14787

Class: Carbohydrate biosynthesis. Proteins placed by automatic annotation (unreviewed entries).

Sub-pathway: 3-deoxy-D-manno-octulosonate from D-ribulose 5-phosphate
Step 2 of 3: 3-deoxy-8-phosphooctulonate synthase (EC 2.5.1.55). Genes: kdsA [H] (TVNIR_1889, L0DX56)
  D-arabinose 5-phosphate + phosphoenolpyruvate + H2O = 3-deoxy-alpha-D-manno-2-octulosonate-8-phosphate + phosphate [RHEA:14053]
